A KEGG organism pathway
Organism: Melampsora larici-populina (Eukaryotes > Fungi > Basidiomycetes > Pucciniomycetes)
Derived from the reference map by orthology, which does not show that the pathway is active here.

Reaction sequence 1 (genes listed for only part of it)
(1) (6Z,9Z,12Z,15Z,18Z,21Z)-Tetracosahexaenoyl-CoA => (2E,6Z,9Z,12Z,15Z,18Z,21Z)-Tetracosaheptaenoyl-CoA. (6Z,9Z,12Z,15Z,18Z,21Z)-Tetracosahexaenoyl-CoA + Oxygen <=> (2E,6Z,9Z,12Z,15Z,18Z,21Z)-Tetracosaheptaenoyl-CoA + Hydrogen peroxide (R07934, EC 1.3.3.6). Catalysed by acyl-CoA oxidase: MELLADRAFT_46146, MELLADRAFT_46896.
(2) (2E,6Z,9Z,12Z,15Z,18Z,21Z)-Tetracosaheptaenoyl-CoA => (3R,6Z,9Z,12Z,15Z,18Z,21Z)-3-Hydroxytetracosahexaenoyl-CoA. Reaction R07935. No gene is listed for this step.
(3) (3R,6Z,9Z,12Z,15Z,18Z,21Z)-3-Hydroxytetracosahexaenoyl-CoA => (6Z,9Z,12Z,15Z,18Z,21Z)-3-Oxotetracosahexaenoyl-CoA. Reaction R07936. No gene is listed for this step.
(4) (6Z,9Z,12Z,15Z,18Z,21Z)-3-Oxotetracosahexaenoyl-CoA => (4Z,7Z,10Z,13Z,16Z,19Z)-Docosahexaenoyl-CoA. (4Z,7Z,10Z,13Z,16Z,19Z)-Docosahexaenoyl-CoA + Acetyl-CoA <=> CoA + (6Z,9Z,12Z,15Z,18Z,21Z)-3-Oxotetracosahexaenoyl-CoA (R07937, EC 2.3.1.16). Catalysed by acetyl-CoA acyltransferase 1: MELLADRAFT_117759, MELLADRAFT_47782, MELLADRAFT_67960.
(5) New starting compound: (6Z,9Z,12Z,15Z,18Z)-Tetracosapentaenoyl-CoA => (2E,6Z,9Z,12Z,15Z,18Z)-Tetracosahexaenoyl-CoA. (6Z,9Z,12Z,15Z,18Z)-Tetracosapentaenoyl-CoA + Oxygen <=> (2E,6Z,9Z,12Z,15Z,18Z)-Tetracosahexaenoyl-CoA + Hydrogen peroxide (R07950, EC 1.3.3.6). Catalysed by acyl-CoA oxidase: MELLADRAFT_46146, MELLADRAFT_46896.
(6) (2E,6Z,9Z,12Z,15Z,18Z)-Tetracosahexaenoyl-CoA => (3R,6Z,9Z,12Z,15Z,18Z)-3-Hydroxytetracosapentaenoyl-CoA. Reaction R07951. No gene is listed for this step.
(7) (3R,6Z,9Z,12Z,15Z,18Z)-3-Hydroxytetracosapentaenoyl-CoA => (6Z,9Z,12Z,15Z,18Z)-3-Oxotetracosapentaenoyl-CoA. Reaction R07952. No gene is listed for this step.
(8) (6Z,9Z,12Z,15Z,18Z)-3-Oxotetracosapentaenoyl-CoA => (4Z,7Z,10Z,13Z,16Z)-Docosapentaenoyl-CoA. (4Z,7Z,10Z,13Z,16Z)-Docosapentaenoyl-CoA + Acetyl-CoA <=> CoA + (6Z,9Z,12Z,15Z,18Z)-3-Oxotetracosapentaenoyl-CoA (R07953, EC 2.3.1.16). Catalysed by acetyl-CoA acyltransferase 1: MELLADRAFT_117759, MELLADRAFT_47782, MELLADRAFT_67960.

Further reactions
- Palmitoyl-CoA => 3-Oxostearoyl-CoA + CO2 + CoA. Malonyl-CoA + Palmitoyl-CoA <=> 3-Oxostearoyl-CoA + CoA + CO2 (R07758, EC 2.3.1.199). Catalysed by fatty acid elongase 3: MELLADRAFT_42723.
- 3-Oxostearoyl-CoA + NADPH + H+ => NADP+ + 3-Hydroxyoctadecanoyl-CoA. 3-Oxostearoyl-CoA + NADPH + H+ <=> 3-Hydroxyoctadecanoyl-CoA + NADP+ (R07759, EC 1.1.1.330). Catalysed by 17beta-estradiol 17-dehydrogenase / very-long-chain 3-oxoacyl-CoA reductase: MELLADRAFT_46292.
- 3-Hydroxyoctadecanoyl-CoA => (2E)-Octadecenoyl-CoA. 3-Hydroxyoctadecanoyl-CoA <=> (2E)-Octadecenoyl-CoA + H2O (R07760, EC 4.2.1.134). Catalysed by very-long-chain (3R)-3-hydroxyacyl-CoA dehydratase: MELLADRAFT_38757.
- NADPH + H+ + (2E)-Octadecenoyl-CoA => Stearoyl-CoA. (2E)-Octadecenoyl-CoA + NADPH + H+ <=> Stearoyl-CoA + NADP+ (R07761, EC 1.3.1.93). Catalysed by very-long-chain enoyl-CoA reductase: MELLADRAFT_87292.
- Stearoyl-CoA => Oleoyl-CoA. Stearoyl-CoA + 2 Ferrocytochrome b5 + Oxygen + 2 H+ <=> Oleoyl-CoA + 2 Ferricytochrome b5 + 2 H2O (R02222, EC 1.14.19.1). Catalysed by stearoyl-CoA desaturase (Delta-9 desaturase): MELLADRAFT_45837, MELLADRAFT_90937.
- Links Oleoyl-CoA and Linoleoyl-CoA. Oleoyl-CoA + 2 Ferrocytochrome b5 + Oxygen + 2 H+ <=> Linoleoyl-CoA + 2 Ferricytochrome b5 + 2 H2O (R11043, EC 1.14.19.6). Catalysed by omega-6 fatty acid desaturase / acyl-lipid omega-6 desaturase (Delta-12 desaturase): MELLADRAFT_70376, MELLADRAFT_75337.
- Palmitoyl-CoA => Palmitoleoyl-CoA. Palmitoyl-CoA + 2 Ferrocytochrome b5 + Oxygen + 2 H+ <=> Palmitoleoyl-CoA + 2 Ferricytochrome b5 + 2 H2O (R12173, EC 1.14.19.1). Catalysed by stearoyl-CoA desaturase (Delta-9 desaturase): MELLADRAFT_45837, MELLADRAFT_90937.

This pathway is Biosynthesis of unsaturated fatty acids - Melampsora larici-populina.
KEGG pathway mlr01040
Class: Metabolism > Lipid metabolism

Modules complete in this genome
- Fatty acid elongation in endoplasmic reticulum (M00415)
